One subsystem of EMBL GEMs Endozoicomonas atrinae WP70, a genome-scale metabolic model of Endozoicomonas atrinae WP70: 40 reactions and 46 genes.
The model file names no subsystems; reactions are grouped by the subsystem or pathway that their identifiers have in BiGG, VMH, KEGG or MetaCyc, so a group may be only a fragment of its pathway.

- Acetoacetate [extracellular space] + H+ [extracellular space] <=> Acetoacetate [cytosol] + H+ [cytosol]. Acetoacetate transport via proton symport, encoded by WP_066015549.1.
- Acetaldehyde [extracellular space] <=> Acetaldehyde [cytosol]. Acetaldehyde reversible transport, spontaneous (no gene).
- L-Alanine [extracellular space] + H+ [extracellular space] <=> L-Alanine [cytosol] + H+ [cytosol]. L alanine reversible transport via proton symport, encoded by WP_066016010.1 or WP_083232637.1.
- D Arabinose [extracellular space] <=> D Arabinose [cytosol]. D arabinose reversible transport, no gene assigned.
- L-Aspartate [extracellular space] + 3 H+ [extracellular space] => L-Aspartate [cytosol] + 3 H+ [cytosol]. L-asparate transport via proton symport (3 H), encoded by WP_066016171.1 or WP_066017574.1.
- Butyrate (n-C4:0) [extracellular space] + H+ [extracellular space] <=> Butyrate (n-C4:0) [cytosol] + H+ [cytosol]. Butyrate transport via proton symport, reversible, encoded by WP_066015549.1.
- 1,5-Diaminopentane [cytosol] + H+ [extracellular space] + L-Lysine [extracellular space] => H+ [cytosol] + L-Lysine [cytosol] + 1,5-Diaminopentane [extracellular space]. Lysine/Cadaverine antiporter, encoded by WP_066016269.1.
- Choline [extracellular space] + H+ [extracellular space] <=> Choline [cytosol] + H+ [cytosol]. Choline transport via proton symport, encoded by WP_066014246.1 or WP_066015440.1.
- CO2 [extracellular space] <=> CO2 [cytosol]. CO2 transporter via diffusion, spontaneous (no gene).
- Gamma-butyrobetaine [cytosol] + L-Carnitine [extracellular space] => L-Carnitine [cytosol] + Gamma-butyrobetaine [extracellular space]. Carnitine/butyrobetaine antiporter, encoded by WP_066013479.1.
- Deoxyadenosine [extracellular space] + H+ [extracellular space] => Deoxyadenosine [cytosol] + H+ [cytosol]. Deoxyadenosine transport in via proton symport, encoded by WP_066014742.1.
- Deoxycytidine [extracellular space] + H+ [extracellular space] => Deoxycytidine [cytosol] + H+ [cytosol]. Deoxycytidine transport in via proton symport, encoded by WP_066014742.1.
- Deoxyuridine [extracellular space] + H+ [extracellular space] => Deoxyuridine [cytosol] + H+ [cytosol]. Deoxyuridine transport in via proton symport, encoded by WP_066014742.1.
- Formate [extracellular space] <=> Formate [cytosol]. Formate transport via diffusion, encoded by WP_066015642.1.
- Fumarate [extracellular space] + 3 H+ [extracellular space] => Fumarate [cytosol] + 3 H+ [cytosol]. Fumarate transport via proton symport (3 H), encoded by WP_066014440.1 or WP_066016171.1 or WP_066017574.1.
- D-Glucose [extracellular space] + H+ [extracellular space] => D-Glucose [cytosol] + H+ [cytosol]. D-glucose transport in via proton symport, encoded by WP_083232590.1.
- Glycine [extracellular space] + H+ [extracellular space] <=> Glycine [cytosol] + H+ [cytosol]. Glycine reversible transport via proton symport, encoded by WP_066016010.1.
- Guanine [extracellular space] + H+ [extracellular space] => Guanine [cytosol] + H+ [cytosol]. Guanine reversible transport via proton symport, encoded by WP_066013097.1.
- H2O [extracellular space] <=> H2O [cytosol]. H2O transport via diffusion, encoded by WP_066017779.1 (can also be spontaneous).
- Hydrogen sulfide [extracellular space] <=> Hydrogen sulfide [cytosol]. H2St, spontaneous (no gene).
- H+ [extracellular space] + Hypoxanthine [extracellular space] => H+ [cytosol] + Hypoxanthine [cytosol]. Hypoxanthine reversible transport via proton symport, encoded by WP_066013097.1.
- H+ [extracellular space] + Potassium [extracellular space] => H+ [cytosol] + Potassium [cytosol]. Potassium reversible transport  via proton symport, encoded by WP_066014324.1 or WP_066015104.1 or WP_066017608.1 or WP_066017833.1.
- H+ [extracellular space] + Lactose [extracellular space] <=> H+ [cytosol] + Lactose [cytosol]. Lactose transport via proton symport, no gene assigned.
- 3 H+ [extracellular space] + L-Malate [extracellular space] => 3 H+ [cytosol] + L-Malate [cytosol]. Malate transport via proton symport (3 H), encoded by WP_066016171.1 or WP_066017574.1.
- 2-Oxoglutarate [cytosol] + L-Malate [extracellular space] <=> L-Malate [cytosol] + 2-Oxoglutarate [extracellular space]. Alpha ketoglutaratemalate transporter, encoded by WP_083232775.1.
- 2-Oxoglutarate [extracellular space] + H+ [extracellular space] <=> 2-Oxoglutarate [cytosol] + H+ [cytosol]. 2 oxoglutarate reversible transport via symport, encoded by WP_083232567.1 or WP_083232775.1.
- ATP [cytosol] + H2O [cytosol] + Maltopentaose [extracellular space] => ADP [cytosol] + H+ [cytosol] + Maltopentaose [cytosol] + Phosphate [cytosol]. Maltopentaose transport via ABC system, encoded by WP_066014859.1 and WP_066014861.1 and WP_066014862.1 and WP_066015725.1 and WP_066015728.1.
- ATP [cytosol] + H2O [cytosol] + Maltotetraose [extracellular space] => ADP [cytosol] + H+ [cytosol] + Maltotetraose [cytosol] + Phosphate [cytosol]. Maltotetraose transport via ABC system (EC 3.6.3), encoded by WP_066014859.1 and WP_066014861.1 and WP_066014862.1 and WP_066015725.1 and WP_066015728.1.
- Sodium [cytosol] + H+ [extracellular space] => H+ [cytosol] + Sodium [extracellular space]. Sodium proton antiporter  HNA is 11, encoded by WP_020582420.1 or WP_020582421.1 or WP_066014261.1 or WP_066014865.1 or WP_066014866.1 or WP_066014944.1 or WP_066017228.1 or WP_083232530.1.
- 2 Sodium [cytosol] + 3 H+ [extracellular space] => 3 H+ [cytosol] + 2 Sodium [extracellular space]. Sodium proton antiporter (H:NA is 1.5), encoded by WP_066015895.1.
- Ammonium [extracellular space] <=> Ammonium [cytosol]. Ammonia reversible transport, encoded by WP_066016857.1 (can also be spontaneous).
- O2 [extracellular space] <=> O2 [cytosol]. O2 transport  diffusion, spontaneous (no gene).
- H+ [extracellular space] + Phosphate [extracellular space] <=> H+ [cytosol] + Phosphate [cytosol]. Phosphate reversible transport via symport, encoded by WP_066014282.1 or WP_066017618.1 or WP_066017619.1.
- H+ [extracellular space] + L-Proline [extracellular space] <=> H+ [cytosol] + L-Proline [cytosol]. L proline reversible transport via proton symport, encoded by WP_066013926.1 or WP_066015084.1 or WP_066015995.1.
- Sodium [extracellular space] + L-Proline [extracellular space] => Sodium [cytosol] + L-Proline [cytosol]. Na+/Proline-L symporter, encoded by WP_066015084.1 or WP_066015654.1.
- 2 Sodium [extracellular space] + Sulfate [extracellular space] => 2 Sodium [cytosol] + Sulfate [cytosol]. SO4t4 2, encoded by WP_066013917.1.
- 3 H+ [extracellular space] + Succinate [extracellular space] => 3 H+ [cytosol] + Succinate [cytosol]. Succintate transport via proton symport (3 H), encoded by WP_066016171.1 or WP_066017574.1.
- H+ [extracellular space] + Succinate [extracellular space] <=> H+ [cytosol] + Succinate [cytosol]. Succinate transport via proton symport, encoded by WP_066016125.1 or WP_083232775.1.
- Uracil [extracellular space] <=> Uracil [cytosol]. Uracil transport via facilated diffusion, encoded by WP_083232351.1.
- H+ [extracellular space] + Uridine [extracellular space] => H+ [cytosol] + Uridine [cytosol]. Uridine transport in via proton symport, encoded by WP_066014742.1.

Subsystem: Transport, extracellular